AGORA2 Bacteroides fragilis ERR1022457, a genome-scale metabolic model of Bacteroides fragilis ERR1022457: subsystems with one or two reactions

- 4-nitrophenyl phosphate(2-) + Water => proton + hydrogenphosphate + 4-Hydroxynitrobenzene, p-Nitrophenol in the cytosol. 4-Nitrophenyl phosphate phosphohydrolase (EC 3.1.3.1, 3.1.3.2, 3.1.3.41), encoded by ERR1022457.contigs.RAST.CDS.2586 or ERR1022457.contigs.RAST.CDS.2402 or ERR1022457.contigs.RAST.CDS.3578.
- Benzamide + Water => benzoate + Ammonium in the cytosol. Acylamide aminohydrolase (EC 3.5.1.4), encoded by ERR1022457.contigs.RAST.CDS.3224.
Subsystem: Aminobenzoate degradation

- (2-Aminoethyl)phosphonate + Pyruvate => L-alanine + Phosphonoacetaldehyde in the cytosol. 2 aminoethylphosphonate pyruvate transaminase (EC 2.6.1.37), encoded by ERR1022457.contigs.RAST.CDS.1220.
Subsystem: Phosphonate and phosphinate metabolism

- L-aspartate + proton => beta-alanine + Carbon dioxide in the cytosol. Aspartate 1-Decarboxylase (EC 4.1.1.11, 4.1.1.15), encoded by ERR1022457.contigs.RAST.CDS.2901.
Subsystem: Beta-alanine metabolism

- Benzamide [extracellular space] <=> Benzamide [periplasm]. Benzamide diffusion extracellular to periplasm, no gene assigned.
Subsystem: Transport, extracellular

- 2-Carboxy-2,5-dihydro-5-oxofuran-2-acetate + proton => 5-Oxo-4,5-dihydrofuran-2-acetate + Carbon dioxide in the cytosol. 4-carboxymuconolactone decarboxylase (EC 4.1.1.44), encoded by ERR1022457.contigs.RAST.CDS.3086.
Subsystem: Benzoate degradation

- CoM-S-S-CoB + Dihydromethanophenazine <=> Coenzyme B + Coenzyme M + Methanophenazine in the cytosol. Coenzyme B:coenzyme M:methanophenazine oxidoreductase (EC 1.8.98.1), encoded by ERR1022457.contigs.RAST.CDS.1007 or ERR1022457.contigs.RAST.CDS.1006 or ERR1022457.contigs.RAST.CDS.1008.
Subsystem: Methane metabolism

- dTTP + D-Glucose 1-phosphate + proton => dTDP-glucose(2-) + Diphosphate in the cytosol. Glucose-1-Phosphate Thymidylyltransferase (EC 2.7.7.24), encoded by ERR1022457.contigs.RAST.CDS.5284 or ERR1022457.contigs.RAST.CDS.1203.
- dTDP-glucose(2-) => dTDP-4-dehydro-6-deoxy-alpha-D-glucose(2-) + Water in the cytosol. DTDPglucose 4, 6-Dehydratase (EC 4.2.1.46), encoded by ERR1022457.contigs.RAST.CDS.5287 or ERR1022457.contigs.RAST.CDS.1204.
Subsystem: Nucleotide sugar metabolism

- L-Glutamyl-tRNA(Glu) + proton + Nicotinamide adenine dinucleotide phosphate - reduced => L-Glutamate 1-semialdehyde + Nicotinamide adenine dinucleotide phosphate + tRNA (Glu) in the cytosol. glutamyl-tRNA reductase (EC 1.2.1.70), no gene assigned.
- ATP + L-glutamate + tRNA (Glu) => AMP + L-Glutamyl-tRNA(Glu) + Diphosphate in the cytosol. Glutamyl-tRNA synthetase (EC 6.1.1.17), encoded by ERR1022457.contigs.RAST.CDS.4613.
Subsystem: tRNA Charging

- GTP + Water => 7,8-dihydroneopterin 3-triphosphate(4-) + Formate + proton in the cytosol. GTP Cyclohydrolase I (EC 3.5.4.16), encoded by ERR1022457.contigs.RAST.CDS.1967.
Subsystem: Tetrahydrobiopterin metabolism

- Carbon dioxide + Water <=> proton + Bicarbonate in the cytosol. Carboxylic Acid Dissociation (EC 4.2.1.1), encoded by ERR1022457.contigs.RAST.CDS.306 or ERR1022457.contigs.RAST.CDS.3970.
Subsystem: Miscellaneous

- Isopentenyl diphosphate <=> Dimethylallyl diphosphate in the cytosol. Isopentenyl-Diphosphate D-Isomerase (EC 5.3.3.2), encoded by ERR1022457.contigs.RAST.CDS.4269 or ERR1022457.contigs.RAST.CDS.2032.
Subsystem: Squalene and cholesterol synthesis

- Water + Phosphonoacetaldehyde => Acetaldehyde + hydrogenphosphate in the cytosol. phosphonoacetaldehyde hydrolase (EC 3.11.1.1), encoded by ERR1022457.contigs.RAST.CDS.1219.
Subsystem: Aminophosphonate metabolism

- Water + Diphosphate => proton + 2 hydrogenphosphate in the cytosol. Inorganic Diphosphatase (EC 3.6.1.1), no gene assigned.
- Water + triphosphate(5-) => proton + hydrogenphosphate + Diphosphate in the cytosol. Inorganic Triphosphatase (EC 3.6.1.25), no gene assigned.
Subsystem: Oxidative phosphorylation

- Nicotinamide adenine dinucleotide phosphate + Protein dithiol <=> proton + Nicotinamide adenine dinucleotide phosphate - reduced + Protein disulfide in the cytosol. NADPH protein-disulfide oxidoreductase, encoded by ERR1022457.contigs.RAST.CDS.742 or ERR1022457.contigs.RAST.CDS.4296.
- Water + Peptide-L-methionine + Oxidized thioredoxin <=> Peptide-L-methionine (R)-S-oxide + Reduced thioredoxin in the cytosol. Peptide-methionine thioredoxin-disulfide S-oxidoreductase, encoded by ERR1022457.contigs.RAST.CDS.4034.
Subsystem: Others

- ATP + Lipoate <=> lipoyl-AMP(1-) + Diphosphate in the cytosol. RE1944 (EC 2.3.1.65), encoded by ERR1022457.contigs.RAST.CDS.406.
Subsystem: Lipoate metabolism

- Cholate + Water + Nicotinamide adenine dinucleotide phosphate => deoxycholic acid + proton + Nicotinamide adenine dinucleotide phosphate - reduced + O2 in the cytosol. RE2112, no gene assigned.
Subsystem: Bile acid synthesis